FMN biosynthesis in Winogradskyella psychrotolerans RS-3

Class: Cofactor biosynthesis. Proteins placed by automatic annotation (unreviewed entries).

Sub-pathway: FMN from riboflavin (ATP route)
Step 1 of 1: riboflavin kinase (EC 2.7.1.26); FAD synthase (EC 2.7.7.2). Genes: ADIWIN_1000 (S7VUR1)
  riboflavin + ATP = FMN + ADP + H(+) [RHEA:14357]
  FMN + ATP + H(+) = FAD + diphosphate [RHEA:17237]
